# Chromatin organisation > histone chaperone activities > histone chaperone (NASP)

Organism: Vaccinium macrocarpon
Source: MapMan bin assignment (PLAZA 5.0)

Genes assigned to this bin (2):
- vmacro05286
- vmacro17880

Identifier: 12.2.5
Parent bin: Chromatin organisation > histone chaperone activities
